Organism: Tsuneonella aeria. Proteins placed by automatic annotation (unreviewed entries).

Sub-pathway: protein N(6)-(lipoyl)lysine from octanoyl-[acyl-carrier-protein]
Step 1 of 2: lipoyl(octanoyl) transferase (EC 2.3.1.181). Genes: lipB (GRI40_11375, A0A6I4TGN3)
  octanoyl-[ACP] + L-lysyl-[protein] = N(6)-octanoyl-L-lysyl-[protein] + holo-[ACP] + H(+) [RHEA:17665]
Step 2 of 2: lipoyl synthase (EC 2.8.1.8). Genes: lipA (GRI40_02395, A0A6I4TD43)
  [[Fe-S] cluster scaffold protein carrying a second [4Fe-4S](2+) cluster] + N(6)-octanoyl-L-lysyl-[protein] + 2 oxidized [2Fe-2S]-[ferredoxin] + 2 S-adenosyl-L-methionine + 4 H(+) = [[Fe-S] cluster scaffold protein] + N(6)-[(R)-dihydrolipoyl]-L-lysyl-[protein] + 4 Fe(3+) + 2 hydrogen sulfide + 2 5'-deoxyadenosine + 2 L-methionine + 2 reduced [2Fe-2S]-[ferredoxin] [RHEA:16585]

Pathway: protein lipoylation via endogenous pathway (protein modification) in Tsuneonella aeria.
